Cell Envelope Biosynthesis in Tropicimonas sediminicola DSM 29339
Subsystem of EMBL GEMs Tropicimonas sediminicola DSM 29339, a genome-scale metabolic model of Tropicimonas sediminicola DSM 29339. It holds 112 reactions and 47 genes.
The model file names no subsystems; reactions are grouped by the subsystem or pathway that their identifiers have in BiGG, VMH, KEGG or MetaCyc, so a group may be only a fragment of its pathway.

1. 3-oxoacyl-[acyl-carrier-protein] reductase (n-C4:0) (3OAR40), EC 1.1.1.100
   Acetoacetyl-ACP + H+ + NADPH <=> (3R)-3-Hydroxyacyl-[acyl-carrier protein] + NADP+  (cytosol)
   Genes: WP_089230615.1 or WP_089230661.1 or WP_089231821.1 or WP_089233713.1 or WP_089235299.1

2. 3-hydroxyacyl-[acyl-carrier-protein] dehydratase (n-C4:0) (3HAD40), EC 4.2.1.58
   (3R)-3-Hydroxyacyl-[acyl-carrier protein] => But-2-enoyl-[acyl-carrier protein] + H2O  (cytosol)
   Genes: WP_089230890.1 or WP_089232958.1

3. Enoyl-[acyl-carrier-protein] reductase (NADH) (n-C4:0) (EAR40x), EC 2.3.1.-
   But-2-enoyl-[acyl-carrier protein] + H+ + NADH => Butyryl-ACP (n-C4:0ACP) + NAD+  (cytosol)
   Genes: WP_089230888.1 or WP_089232883.1

4. 3-oxoacyl-[acyl-carrier-protein] synthase (n-C6:0) (3OAS60), EC 2.3.1.86
   Butyryl-ACP (n-C4:0ACP) + H+ + Malonyl-[acyl-carrier protein] => 3-Oxohexanoyl-[acyl-carrier protein] + Acyl carrier protein + CO2  (cytosol)
   Genes: WP_089230889.1 or WP_089231818.1 or WP_089231857.1 or WP_089232752.1

5. 3-oxoacyl-[acyl-carrier-protein] reductase (n-C6:0) (3OAR60), EC 2.3.1.86
   3-Oxohexanoyl-[acyl-carrier protein] + H+ + NADPH <=> (R)-3-Hydroxyhexanoyl-[acyl-carrier protein] + NADP+  (cytosol)
   Genes: WP_089230615.1 or WP_089230661.1 or WP_089231821.1 or WP_089233713.1 or WP_089235299.1

6. 3-hydroxyacyl-[acyl-carrier-protein] dehydratase (n-C6:0) (3HAD60), EC 4.2.1.59
   (R)-3-Hydroxyhexanoyl-[acyl-carrier protein] => H2O + Trans-Hex-2-enoyl-[acyl-carrier protein]  (cytosol)
   Genes: WP_089230890.1 or WP_089232958.1

7. Enoyl-[acyl-carrier-protein] reductase (NADH) (n-C6:0) (EAR60x), EC 2.3.1.-
   H+ + NADH + Trans-Hex-2-enoyl-[acyl-carrier protein] => Hexanoyl-ACP (n-C6:0ACP) + NAD+  (cytosol)
   Genes: WP_089230888.1 or WP_089232883.1

8. 3-oxoacyl-[acyl-carrier-protein] synthase (n-C8:0) (3OAS80), EC 2.3.1.86
   H+ + Hexanoyl-ACP (n-C6:0ACP) + Malonyl-[acyl-carrier protein] => 3-Oxooctanoyl-[acyl-carrier protein] + Acyl carrier protein + CO2  (cytosol)
   Genes: WP_089230889.1 or WP_089231818.1 or WP_089231857.1 or WP_089232752.1

9. 3-oxoacyl-[acyl-carrier-protein] reductase (n-C8:0) (3OAR80), EC 2.3.1.86
   3-Oxooctanoyl-[acyl-carrier protein] + H+ + NADPH <=> (R)-3-Hydroxyoctanoyl-[acyl-carrier protein] + NADP+  (cytosol)
   Genes: WP_089230615.1 or WP_089230661.1 or WP_089231821.1 or WP_089233713.1 or WP_089235299.1

10. 3-hydroxyacyl-[acyl-carrier-protein] dehydratase (n-C8:0) (3HAD80), EC 4.2.1.59
   (R)-3-Hydroxyoctanoyl-[acyl-carrier protein] => H2O + Trans-Oct-2-enoyl-[acyl-carrier protein]  (cytosol)
   Genes: WP_089230890.1 or WP_089232958.1

11. Enoyl-[acyl-carrier-protein] reductase (NADH) (n-C8:0) (EAR80x), EC 2.3.1.-
   H+ + NADH + Trans-Oct-2-enoyl-[acyl-carrier protein] => NAD+ + Octanoyl-ACP (n-C8:0ACP)  (cytosol)
   Genes: WP_089230888.1 or WP_089232883.1

12. 3-oxoacyl-[acyl-carrier-protein] synthase (n-C10:0) (3OAS100), EC 2.3.1.86
   H+ + Malonyl-[acyl-carrier protein] + Octanoyl-ACP (n-C8:0ACP) => 3-Oxodecanoyl-[acyl-carrier protein] + Acyl carrier protein + CO2  (cytosol)
   Genes: WP_089230889.1 or WP_089231818.1 or WP_089231857.1 or WP_089232752.1

13. 3-oxoacyl-[acyl-carrier-protein] reductase (n-C10:0) (3OAR100), EC 2.3.1.86
   3-Oxodecanoyl-[acyl-carrier protein] + H+ + NADPH <=> (R)-3-Hydroxydecanoyl-[acyl-carrier protein] + NADP+  (cytosol)
   Genes: WP_089230615.1 or WP_089230661.1 or WP_089231821.1 or WP_089233713.1 or WP_089235299.1

14. 3-hydroxyacyl-[acyl-carrier-protein] dehydratase (n-C10:0) (3HAD100), EC 4.2.1.59
   (R)-3-Hydroxydecanoyl-[acyl-carrier protein] => H2O + Trans-Dec-2-enoyl-[acyl-carrier protein]  (cytosol)
   Genes: WP_089230890.1 or WP_089232958.1

15. Enoyl-[acyl-carrier-protein] reductase (NADH) (n-C10:0) (EAR100x), EC 2.3.1.-
   H+ + NADH + Trans-Dec-2-enoyl-[acyl-carrier protein] => Decanoyl-ACP (n-C10:0ACP) + NAD+  (cytosol)
   Genes: WP_089230888.1 or WP_089232883.1

16. 3-oxoacyl-[acyl-carrier-protein] synthase (n-C12:0) (3OAS120), EC 2.3.1.86
   Decanoyl-ACP (n-C10:0ACP) + H+ + Malonyl-[acyl-carrier protein] => 3-Oxododecanoyl-[acyl-carrier protein] + Acyl carrier protein + CO2  (cytosol)
   Genes: WP_089230889.1 or WP_089231818.1 or WP_089231857.1 or WP_089232752.1

17. 3-oxoacyl-[acyl-carrier-protein] reductase (n-C12:0) (3OAR120), EC 2.3.1.86
   3-Oxododecanoyl-[acyl-carrier protein] + H+ + NADPH <=> (R)-3-Hydroxydodecanoyl-[acyl-carrier protein] + NADP+  (cytosol)
   Genes: WP_089230615.1 or WP_089230661.1 or WP_089231821.1 or WP_089233713.1 or WP_089235299.1

18. 3-hydroxyacyl-[acyl-carrier-protein] dehydratase (n-C12:0) (3HAD120), EC 4.2.1.59
   (R)-3-Hydroxydodecanoyl-[acyl-carrier protein] => H2O + Trans-Dodec-2-enoyl-[acyl-carrier protein]  (cytosol)
   Genes: WP_089230890.1 or WP_089232958.1

19. Enoyl-[acyl-carrier-protein] reductase (NADH) (n-C12:0) (EAR120x), EC 2.3.1.-
   H+ + NADH + Trans-Dodec-2-enoyl-[acyl-carrier protein] => Dodecanoyl-ACP (n-C12:0ACP) + NAD+  (cytosol)
   Genes: WP_089230888.1 or WP_089232883.1

20. 3-oxoacyl-[acyl-carrier-protein] synthase (n-C14:0) (3OAS140), EC 2.3.1.86
   Dodecanoyl-ACP (n-C12:0ACP) + H+ + Malonyl-[acyl-carrier protein] => 3-Oxotetradecanoyl-[acyl-carrier protein] + Acyl carrier protein + CO2  (cytosol)
   Genes: WP_089230889.1 or WP_089231818.1 or WP_089231857.1 or WP_089232752.1

21. 3-oxoacyl-[acyl-carrier-protein] reductase (n-C14:0) (3OAR140), EC 2.3.1.86
   3-Oxotetradecanoyl-[acyl-carrier protein] + H+ + NADPH <=> (R)-3-Hydroxytetradecanoyl-[acyl-carrier protein] + NADP+  (cytosol)
   Genes: WP_089230615.1 or WP_089230661.1 or WP_089231821.1 or WP_089233713.1 or WP_089235299.1

22. 3-hydroxyacyl-[acyl-carrier-protein] dehydratase (n-C14:0) (3HAD140), EC 4.2.1.59
   (R)-3-Hydroxytetradecanoyl-[acyl-carrier protein] => H2O + Trans-Tetradec-2-enoyl-[acyl-carrier protein]  (cytosol)
   Genes: WP_089230890.1 or WP_089232958.1

23. Enoyl-[acyl-carrier-protein] reductase (NADH) (n-C14:0) (EAR140x), EC 2.3.1.-
   H+ + NADH + Trans-Tetradec-2-enoyl-[acyl-carrier protein] => Myristoyl-ACP (n-C14:0ACP) + NAD+  (cytosol)
   Genes: WP_089230888.1 or WP_089232883.1

24. 3-oxoacyl-[acyl-carrier-protein] synthase (n-C16:0) (3OAS160), EC 2.3.1.86
   H+ + Malonyl-[acyl-carrier protein] + Myristoyl-ACP (n-C14:0ACP) => 3-Oxohexadecanoyl-[acyl-carrier protein] + Acyl carrier protein + CO2  (cytosol)
   Genes: WP_089230889.1 or WP_089231818.1 or WP_089231857.1 or WP_089232752.1

25. 3-oxoacyl-[acyl-carrier-protein] reductase (n-C16:0) (3OAR160), EC 2.3.1.86
   3-Oxohexadecanoyl-[acyl-carrier protein] + H+ + NADPH <=> R-3-hydroxypalmitoyl-[acyl-carrier protein] + NADP+  (cytosol)
   Genes: WP_089230615.1 or WP_089230661.1 or WP_089231821.1 or WP_089233713.1 or WP_089235299.1

26. 3-hydroxyacyl-[acyl-carrier-protein] dehydratase (n-C16:0) (3HAD160), EC 4.2.1.59
   R-3-hydroxypalmitoyl-[acyl-carrier protein] => H2O + Trans-Hexadec-2-enoyl-[acyl-carrier protein]  (cytosol)
   Genes: WP_089230890.1 or WP_089232958.1

27. Enoyl-[acyl-carrier-protein] reductase (NADH) (n-C16:0) (EAR160x), EC 1.3.1.9
   H+ + NADH + Trans-Hexadec-2-enoyl-[acyl-carrier protein] => NAD+ + Palmitoyl-ACP (n-C16:0ACP)  (cytosol)
   Genes: WP_089230888.1 or WP_089232883.1

28. 3-oxoacyl-[acyl-carrier-protein] synthase (n-C18:0) (3OAS180), EC 2.3.1.41
   H+ + Malonyl-[acyl-carrier protein] + Palmitoyl-ACP (n-C16:0ACP) => 3-Oxooctadecanoyl-[acyl-carrier protein] + Acyl carrier protein + CO2  (cytosol)
   Genes: WP_089230889.1 or WP_089231818.1 or WP_089231857.1 or WP_089232752.1

29. 3-oxoacyl-[acyl-carrier-protein] reductase (n-C18:0) (3OAR180), EC 1.1.1.100
   3-Oxooctadecanoyl-[acyl-carrier protein] + H+ + NADPH <=> (R)-3-Hydroxyoctadecanoyl-[acyl-carrier protein] + NADP+  (cytosol)
   Genes: WP_089230615.1 or WP_089230661.1 or WP_089231821.1 or WP_089233713.1 or WP_089235299.1

30. 3-hydroxyacyl-[acyl-carrier-protein] dehydratase (n-C18:0) (3HAD180), EC 4.2.1.61
   (R)-3-Hydroxyoctadecanoyl-[acyl-carrier protein] => H2O + Trans-octadec-2-enoyl-[acyl-carrier protein]  (cytosol)
   Genes: WP_089230890.1 or WP_089232958.1

31. Enoyl-[acyl-carrier-protein] reductase (NADH) (n-C18:0) (EAR180x), EC 1.3.1.9
   H+ + NADH + Trans-octadec-2-enoyl-[acyl-carrier protein] => NAD+ + Octadecanoyl-ACP (n-C18:0ACP)  (cytosol)
   Genes: WP_089230888.1 or WP_089232883.1

32. Enoyl-[acyl-carrier-protein] reductase (NADPH) (n-C18:0) (EAR180y), EC 1.3.1.10
   H+ + NADPH + Trans-octadec-2-enoyl-[acyl-carrier protein] => NADP+ + Octadecanoyl-ACP (n-C18:0ACP)  (cytosol)
   Genes: WP_089230888.1 or WP_089232883.1

33. Acyl-[acyl-carrier-protein] synthetase  (n-C16:0) (AACPS3), EC 6.2.1.20
   Acyl carrier protein + ATP + Hexadecanoate (n-C16:0) => AMP + Palmitoyl-ACP (n-C16:0ACP) + Diphosphate  (cytosol)

34. Acyl-[acyl-carrier-protein] synthetase  (n-C18:0) (AACPS6), EC 6.2.1.20
   Acyl carrier protein + ATP + Octadecanoate (n-C18:0) => AMP + Octadecanoyl-ACP (n-C18:0ACP) + Diphosphate  (cytosol)

35. Enoyl-[acyl-carrier-protein] reductase (NADPH) (n-C16:0) (EAR160y), EC 1.3.1.10
   H+ + NADPH + Trans-Hexadec-2-enoyl-[acyl-carrier protein] => NADP+ + Palmitoyl-ACP (n-C16:0ACP)  (cytosol)
   Genes: WP_089230888.1 or WP_089232883.1

36. Enoyl-[acyl-carrier-protein] reductase (NADPH) (n-C14:0) (EAR140y), EC 2.3.1.86
   H+ + NADPH + Trans-Tetradec-2-enoyl-[acyl-carrier protein] => Myristoyl-ACP (n-C14:0ACP) + NADP+  (cytosol)
   Genes: WP_089230888.1 or WP_089232883.1

37. Enoyl-[acyl-carrier-protein] reductase (NADPH) (n-C12:0) (EAR120y), EC 2.3.1.86
   H+ + NADPH + Trans-Dodec-2-enoyl-[acyl-carrier protein] => Dodecanoyl-ACP (n-C12:0ACP) + NADP+  (cytosol)
   Genes: WP_089230888.1 or WP_089232883.1

38. Enoyl-[acyl-carrier-protein] reductase (NADPH) (n-C10:0) (EAR100y), EC 2.3.1.86
   H+ + NADPH + Trans-Dec-2-enoyl-[acyl-carrier protein] => Decanoyl-ACP (n-C10:0ACP) + NADP+  (cytosol)
   Genes: WP_089230888.1 or WP_089232883.1

39. Trans-2-decenoyl-ACP isomerase (T2DECAI)
   Trans-Dec-2-enoyl-[acyl-carrier protein] <=> Cis-dec-3-enoyl-[acyl-carrier protein] (n-C10:1)  (cytosol)
   Genes: WP_089230890.1 or WP_089232958.1

40. 3-oxoacyl-[acyl-carrier-protein] synthase (n-C12:1) (3OAS121), EC 2.3.1.41
   Cis-dec-3-enoyl-[acyl-carrier protein] (n-C10:1) + H+ + Malonyl-[acyl-carrier protein] => 3-oxo-cis-dodec-5-enoyl-[acyl-carrier protein] + Acyl carrier protein + CO2  (cytosol)
   Genes: WP_089230889.1 or WP_089231818.1 or WP_089231857.1 or WP_089232752.1

41. 3-oxoacyl-[acyl-carrier-protein] reductase (n-C12:1) (3OAR121), EC 1.1.1.100
   3-oxo-cis-dodec-5-enoyl-[acyl-carrier protein] + H+ + NADPH => (R)-3-hydroxy-cis-dodec-5-enoyl-[acyl-carrier protein] + NADP+  (cytosol)
   Genes: WP_089230615.1 or WP_089230661.1 or WP_089231821.1 or WP_089233713.1 or WP_089235299.1

42. 3-hydroxyacyl-[acyl-carrier-protein] dehydratase (n-C12:1) (3HAD121), EC 4.2.1.61
   (R)-3-hydroxy-cis-dodec-5-enoyl-[acyl-carrier protein] => H2O + Trans-3-cis-5-dodecenoyl-[acyl-carrier protein]  (cytosol)
   Genes: WP_089230890.1 or WP_089232958.1

43. Enoyl-[acyl-carrier-protein] reductase (NADH) (n-C12:1) (EAR121x), EC 1.3.1.9
   H+ + NADH + Trans-3-cis-5-dodecenoyl-[acyl-carrier protein] => Cis-dodec-5-enoyl-[acyl-carrier protein] (n-C12:1) + NAD+  (cytosol)
   Genes: WP_089230888.1 or WP_089232883.1

44. 3-oxoacyl-[acyl-carrier-protein] synthase (n-C14:1) (3OAS141), EC 2.3.1.41
   Cis-dodec-5-enoyl-[acyl-carrier protein] (n-C12:1) + H+ + Malonyl-[acyl-carrier protein] => 3-oxo-cis-myristol-7-eoyl-[acyl-carrier protein] + Acyl carrier protein + CO2  (cytosol)
   Genes: WP_089230889.1 or WP_089231818.1 or WP_089231857.1 or WP_089232752.1

45. 3-oxoacyl-[acyl-carrier-protein] reductase (n-C14:1) (3OAR141), EC 1.1.1.100
   3-oxo-cis-myristol-7-eoyl-[acyl-carrier protein] + H+ + NADPH => (R)-3-hydroxy-cis-myristol-7-eoyl-[acyl-carrier protein] + NADP+  (cytosol)
   Genes: WP_089230615.1 or WP_089230661.1 or WP_089231821.1 or WP_089233713.1 or WP_089235299.1

46. 3-hydroxyacyl-[acyl-carrier-protein] dehydratase (n-C14:1) (3HAD141), EC 4.2.1.61
   (R)-3-hydroxy-cis-myristol-7-eoyl-[acyl-carrier protein] => H2O + Trans-3-cis-7-myristoleoyl-[acyl-carrier protein]  (cytosol)
   Genes: WP_089230890.1 or WP_089232958.1

47. Enoyl-[acyl-carrier-protein] reductase (NADH) (n-C14:1) (EAR141x), EC 1.3.1.9
   H+ + NADH + Trans-3-cis-7-myristoleoyl-[acyl-carrier protein] => NAD+ + Cis-tetradec-7-enoyl-[acyl-carrier protein] (n-C14:1)  (cytosol)
   Genes: WP_089230888.1 or WP_089232883.1

48. 3-oxoacyl-[acyl-carrier-protein] synthase (n-C16:1) (3OAS161), EC 2.3.1.41
   H+ + Malonyl-[acyl-carrier protein] + Cis-tetradec-7-enoyl-[acyl-carrier protein] (n-C14:1) => 3-oxo-cis-palm-9-eoyl-[acyl-carrier protein] + Acyl carrier protein + CO2  (cytosol)
   Genes: WP_089230889.1 or WP_089231818.1 or WP_089231857.1 or WP_089232752.1

49. 3-oxoacyl-[acyl-carrier-protein] reductase (n-C16:1) (3OAR161), EC 1.1.1.100
   3-oxo-cis-palm-9-eoyl-[acyl-carrier protein] + H+ + NADPH => (R)-3-hydroxy-cis-palm-9-eoyl-[acyl-carrier protein] + NADP+  (cytosol)
   Genes: WP_089230615.1 or WP_089230661.1 or WP_089231821.1 or WP_089233713.1 or WP_089235299.1

50. 3-hydroxyacyl-[acyl-carrier-protein] dehydratase (n-C16:1) (3HAD161), EC 4.2.1.61
   (R)-3-hydroxy-cis-palm-9-eoyl-[acyl-carrier protein] => H2O + Trans-3-cis-9-palmitoleoyl-[acyl-carrier protein]  (cytosol)
   Genes: WP_089230890.1 or WP_089232958.1

51. Enoyl-[acyl-carrier-protein] reductase (NADH) (n-C16:1) (EAR161x), EC 1.3.1.9
   H+ + NADH + Trans-3-cis-9-palmitoleoyl-[acyl-carrier protein] => Cis-hexadec-9-enoyl-[acyl-carrier protein] (n-C16:1) + NAD+  (cytosol)
   Genes: WP_089230888.1 or WP_089232883.1

52. 3-oxoacyl-[acyl-carrier-protein] synthase (n-C18:1) (3OAS181), EC 2.3.1.179
   H+ + Cis-hexadec-9-enoyl-[acyl-carrier protein] (n-C16:1) + Malonyl-[acyl-carrier protein] => 3-oxo-cis-vacc-11-enoyl-[acyl-carrier protein] + Acyl carrier protein + CO2  (cytosol)
   Genes: WP_089230889.1 or WP_089231818.1 or WP_089231857.1 or WP_089232752.1

53. 3-oxoacyl-[acyl-carrier-protein] reductase (n-C18:1) (3OAR181), EC 1.1.1.100
   3-oxo-cis-vacc-11-enoyl-[acyl-carrier protein] + H+ + NADPH => (R)-3-hydroxy-cis-vacc-11-enoyl-[acyl-carrier protein] + NADP+  (cytosol)
   Genes: WP_089230615.1 or WP_089230661.1 or WP_089231821.1 or WP_089233713.1 or WP_089235299.1

54. 3-hydroxyacyl-[acyl-carrier-protein] dehydratase (n-C18:1) (3HAD181), EC 4.2.1.61
   (R)-3-hydroxy-cis-vacc-11-enoyl-[acyl-carrier protein] => H2O + Trans-3-cis-11-vacceoyl-[acyl-carrier protein]  (cytosol)
   Genes: WP_089230890.1 or WP_089232958.1

55. Enoyl-[acyl-carrier-protein] reductase (NADH) (n-C18:1) (EAR181x), EC 1.3.1.9
   H+ + NADH + Trans-3-cis-11-vacceoyl-[acyl-carrier protein] => NAD+ + Cis-octadec-11-enoyl-[acyl-carrier protein] (n-C18:1)  (cytosol)
   Genes: WP_089230888.1 or WP_089232883.1

56. Enoyl-[acyl-carrier-protein] reductase (NADPH) (n-C18:1) (EAR181y), EC 1.3.1.10
   H+ + NADPH + Trans-3-cis-11-vacceoyl-[acyl-carrier protein] => NADP+ + Cis-octadec-11-enoyl-[acyl-carrier protein] (n-C18:1)  (cytosol)
   Genes: WP_089230888.1 or WP_089232883.1

57. Enoyl-[acyl-carrier-protein] reductase (NADPH) (n-C16:1) (EAR161y), EC 1.3.1.10
   H+ + NADPH + Trans-3-cis-9-palmitoleoyl-[acyl-carrier protein] => Cis-hexadec-9-enoyl-[acyl-carrier protein] (n-C16:1) + NADP+  (cytosol)
   Genes: WP_089230888.1 or WP_089232883.1

58. Enoyl-[acyl-carrier-protein] reductase (NADPH) (n-C14:1) (EAR141y), EC 1.3.1.10
   H+ + NADPH + Trans-3-cis-7-myristoleoyl-[acyl-carrier protein] => NADP+ + Cis-tetradec-7-enoyl-[acyl-carrier protein] (n-C14:1)  (cytosol)
   Genes: WP_089230888.1 or WP_089232883.1

59. Enoyl-[acyl-carrier-protein] reductase (NADPH) (n-C12:1) (EAR121y), EC 1.3.1.10
   H+ + NADPH + Trans-3-cis-5-dodecenoyl-[acyl-carrier protein] => Cis-dodec-5-enoyl-[acyl-carrier protein] (n-C12:1) + NADP+  (cytosol)
   Genes: WP_089230888.1 or WP_089232883.1

60. Enoyl-[acyl-carrier-protein] reductase (NADPH) (n-C8:0) (EAR80y), EC 2.3.1.86
   H+ + NADPH + Trans-Oct-2-enoyl-[acyl-carrier protein] => NADP+ + Octanoyl-ACP (n-C8:0ACP)  (cytosol)
   Genes: WP_089230888.1 or WP_089232883.1

61. Enoyl-[acyl-carrier-protein] reductase (NADPH) (n-C6:0) (EAR60y), EC 2.3.1.86
   H+ + NADPH + Trans-Hex-2-enoyl-[acyl-carrier protein] => Hexanoyl-ACP (n-C6:0ACP) + NADP+  (cytosol)
   Genes: WP_089230888.1 or WP_089232883.1

62. Enoyl-[acyl-carrier-protein] reductase (NADPH) (n-C4:0) (EAR40y), EC 2.3.1.86
   But-2-enoyl-[acyl-carrier protein] + H+ + NADPH => Butyryl-ACP (n-C4:0ACP) + NADP+  (cytosol)
   Genes: WP_089230888.1 or WP_089232883.1

63. D-alanine-D-alanine ligase (reversible) (ALAALAr), EC 6.3.2.4
   2 D-Alanine + ATP <=> ADP + D-Alanyl-D-alanine + H+ + Phosphate  (cytosol)
   Genes: WP_089233084.1

64. UDP-N-acetylmuramoyl-L-alanyl-D-glutamyl-meso-2,6-diaminopimeloyl-D-alanyl-D-alanine synthetase (UGMDDS), EC 6.3.2.10
   D-Alanyl-D-alanine + ATP + UDP-N-acetylmuramoyl-L-alanyl-D-gamma-glutamyl-meso-2,6-diaminopimelate => ADP + H+ + Phosphate + UDP-N-acetylmuramoyl-L-alanyl-D-glutamyl-meso-2,6-diaminopimeloyl-D-alanyl-D-alanine  (cytosol)
   Genes: WP_089232674.1

65. Phospho-N-acetylmuramoyl-pentapeptide-transferase (meso-2,6-diaminopimelate) (PAPPT3), EC 2.7.8.13
   Undecaprenyl phosphate + UDP-N-acetylmuramoyl-L-alanyl-D-glutamyl-meso-2,6-diaminopimeloyl-D-alanyl-D-alanine => Undecaprenyl-diphospho-N-acetylmuramoyl-L-alanyl-D-glutamyl-meso-2,6-diaminopimeloyl-D-alanyl-D-alanine + UMP  (cytosol)
   Genes: WP_089232675.1

66. UDP-N-acetylglucosamine-N-acetylmuramyl-(pentapeptide)pyrophosphoryl-undecaprenol N-acetylglucosamine transferase (UAGPT3), EC 2.4.1.227
   UDP-N-acetyl-D-glucosamine + Undecaprenyl-diphospho-N-acetylmuramoyl-L-alanyl-D-glutamyl-meso-2,6-diaminopimeloyl-D-alanyl-D-alanine => H+ + Undecaprenyl-diphospho-N-acetylmuramoyl-(N-acetylglucosamine)-L-ala-D-glu-meso-2,6-diaminopimeloyl-D-ala-D-ala + UDP  (cytosol)
   Genes: WP_089232680.1

67. Ethanolamine ammonia-lyase (ETHAAL), EC 4.3.1.7
   Ethanolamine => Acetaldehyde + Ammonium  (cytosol)

68. Fatty-acid-CoA thioesterase (octadecanoate) (FACOAE180), EC 3.1.2.2
   H2O + Stearoyl-CoA (n-C18:0CoA) => CoA + H+ + Octadecanoate (n-C18:0)  (cytosol)

69. Fatty-acid-CoA ligase (decanoate transport via vectoral Co-A coupling) (FACOAL100t2pp)
   ATP [cytosol] + CoA [cytosol] + Decanoate (n-C10:0) [periplasm] + H+ [periplasm] => AMP [cytosol] + Decanoyl-CoA (n-C10:0CoA) [cytosol] + H+ [cytosol] + Diphosphate [cytosol]
   Genes: WP_089233102.1 or WP_089233801.1

70. Fatty-acid-CoA ligase (dodecanoate transport via vectoral Co-A coupling) (FACOAL120t2pp)
   ATP [cytosol] + CoA [cytosol] + Dodecanoate (n-C12:0) [periplasm] + H+ [periplasm] => AMP [cytosol] + Dodecanoyl-CoA (n-C12:0CoA) [cytosol] + H+ [cytosol] + Diphosphate [cytosol]
   Genes: WP_089233102.1 or WP_089233801.1

71. Fatty-acid-CoA ligase (tetradecanoate transport via vectoral Co-A coupling) (FACOAL140t2pp)
   ATP [cytosol] + CoA [cytosol] + H+ [periplasm] + Tetradecanoate (n-C14:0) [periplasm] => AMP [cytosol] + H+ [cytosol] + Diphosphate [cytosol] + Tetradecanoyl-CoA (n-C14:0CoA) [cytosol]
   Genes: WP_089233102.1 or WP_089233801.1

72. Fatty-acid-CoA thioesterase (tetradecanoate) (FACOAE140), EC 3.1.2.2
   H2O + Tetradecanoyl-CoA (n-C14:0CoA) => CoA + H+ + Tetradecanoate (n-C14:0)  (cytosol)

73. Fatty-acid-CoA ligase (tetradecenoate transport via vectoral Co-A coupling) (FACOAL141t2pp)
   ATP [cytosol] + CoA [cytosol] + H+ [periplasm] + Tetradecenoate (n-C14:1) [periplasm] => AMP [cytosol] + H+ [cytosol] + Diphosphate [cytosol] + Tetradecenoyl-CoA (n-C14:1CoA) [cytosol]

74. Fatty-acid-CoA ligase (hexadecanoate transport via vectoral Co-A coupling) (FACOAL160t2pp)
   ATP [cytosol] + CoA [cytosol] + H+ [periplasm] + Hexadecanoate (n-C16:0) [periplasm] => AMP [cytosol] + H+ [cytosol] + Palmitoyl-CoA (n-C16:0CoA) [cytosol] + Diphosphate [cytosol]
   Genes: WP_089233102.1 or WP_089233801.1

75. Fatty-acid-CoA ligase (hexadecenoate transport via vectoral Co-A coupling) (FACOAL161t2pp)
   ATP [cytosol] + CoA [cytosol] + H+ [periplasm] + Hexadecenoate (n-C16:1) [periplasm] => AMP [cytosol] + H+ [cytosol] + Hexadecenoyl-CoA (n-C16:1CoA) [cytosol] + Diphosphate [cytosol]

76. Fatty-acid-CoA ligase (hexanoate transport via vectoral Co-A coupling) (FACOAL60t2pp)
   ATP [cytosol] + CoA [cytosol] + H+ [periplasm] + Hexanoate (n-C6:0) [periplasm] => AMP [cytosol] + H+ [cytosol] + Hexanoyl-CoA (n-C6:0CoA) [cytosol] + Diphosphate [cytosol]
   Genes: WP_089233102.1 or WP_089233801.1

77. Fatty-acid-CoA ligase (octanoate transport via vectoral Co-A coupling) (FACOAL80t2pp)
   ATP [cytosol] + CoA [cytosol] + H+ [periplasm] + Octanoate (n-C8:0) [periplasm] => AMP [cytosol] + H+ [cytosol] + Octanoyl-CoA (n-C8:0CoA) [cytosol] + Diphosphate [cytosol]
   Genes: WP_089233102.1 or WP_089233801.1

78. Glucosamine-1-phosphate N-acetyltransferase (G1PACT), EC 2.3.1.157
   Acetyl-CoA + D-Glucosamine 1-phosphate => N-Acetyl-D-glucosamine 1-phosphate + CoA + H+  (cytosol)
   Genes: WP_089232975.1 or WP_089234601.1

79. UDP-N-acetylglucosamine diphosphorylase (UAGDP), EC 2.7.7.23
   N-Acetyl-D-glucosamine 1-phosphate + H+ + UTP => Diphosphate + UDP-N-acetyl-D-glucosamine  (cytosol)
   Genes: WP_089232975.1 or WP_089234601.1

80. UDP-N-acetylglucosamine 1-carboxyvinyltransferase (UAGCVT), EC 2.5.1.7
   Phosphoenolpyruvate + UDP-N-acetyl-D-glucosamine => Phosphate + UDP-N-acetyl-3-O-(1-carboxyvinyl)-D-glucosamine  (cytosol)
   Genes: WP_089235495.1

81. UDP-N-acetylenolpyruvoylglucosamine reductase (UAPGR), EC 1.3.1.98
   H+ + NADPH + UDP-N-acetyl-3-O-(1-carboxyvinyl)-D-glucosamine => NADP+ + UDP-N-acetylmuramate  (cytosol)
   Genes: WP_089232683.1

82. UDP-N-acetylmuramoyl-L-alanine synthetase (UAMAS), EC 6.3.2.8
   L-Alanine + ATP + UDP-N-acetylmuramate => ADP + H+ + Phosphate + UDP-N-acetylmuramoyl-L-alanine  (cytosol)
   Genes: WP_089233083.1

83. UDP-N-acetylmuramoyl-L-alanyl-D-glutamate synthetase (UAMAGS), EC 6.3.2.9
   ATP + D-Glutamate + UDP-N-acetylmuramoyl-L-alanine => ADP + H+ + Phosphate + UDP-N-acetylmuramoyl-L-alanyl-D-glutamate  (cytosol)
   Genes: WP_089232677.1

84. UDP-N-acetylmuramoyl-L-alanyl-D-glutamyl-meso-2,6-diaminopimelate synthetase (UAAGDS), EC 6.3.2.13
   Meso-2,6-Diaminoheptanedioate + ATP + UDP-N-acetylmuramoyl-L-alanyl-D-glutamate => ADP + H+ + Phosphate + UDP-N-acetylmuramoyl-L-alanyl-D-gamma-glutamyl-meso-2,6-diaminopimelate  (cytosol)
   Genes: WP_089233081.1

85. Alpha-D-glucose cytidylyltransferase (G1PCTYT), EC 2.7.7.33
   CTP + D-Glucose 1-phosphate + H+ <=> Diphosphate + CDP-glucose  (cytosol)
   Genes: WP_089235569.1

86. CDP glucose 4 6 dehydratase (CDPGLC46DH), EC 4.2.1.45
   CDP-glucose => H2O + CDP-4-dehydro-6-deoxy-D-glucose  (cytosol)

87. CDP 4 dehydro 6 deoxyglucose reductase (CDP4D6DGLCRx)
   H+ + NADH + CDP-4-dehydro-6-deoxy-D-glucose => H2O + NAD+ + CDP-4-dehydro-3-6-dideoxy-D-glucose  (cytosol)

88. CDP abequose synthase (CDPABEQS)
   H+ + NADH + CDP-4-dehydro-3-6-dideoxy-D-glucose => NAD+ + CDP-abequose  (cytosol)

89. Abequosyl transferase (UDCPAT)
   CDP-abequose + Undecaprenyl diphosphate galactose-rhamnose-mannose => CDP + H+ + Undecaprenyl diphosphate galactose-rhamnose-mannose-abequose  (cytosol)

90. O-antigen Acetyl-Transferase (OACT)
   Acetyl-CoA + Undecaprenyl diphosphate galactose-rhamnose-mannose-abequose => CoA + Undecaprenyl diphosphate galactose-rhamnose-mannose-abequose-acetyl  (cytosol)

91. Glucose-1-phosphate thymidylyltransferase (G1PTT), EC 2.7.7.24
   DTTP + D-Glucose 1-phosphate + H+ => DTDPglucose + Diphosphate  (cytosol)
   Genes: WP_089233813.1 or WP_089235569.1

92. DTDPglucose 4,6-dehydratase (TDPGDH), EC 4.2.1.46
   DTDPglucose => DTDP-4-dehydro-6-deoxy-D-glucose + H2O  (cytosol)
   Genes: WP_089233811.1 or WP_089233835.1 or WP_089235127.1

93. DTDP-4-dehydrorhamnose 3,5-epimerase (TDPDRE), EC 5.1.3.13
   DTDP-4-dehydro-6-deoxy-D-glucose => DTDP-4-dehydro-6-deoxy-L-mannose  (cytosol)
   Genes: WP_089233810.1

94. DTDP-4-dehydrorhamnose reductase (TDPDRR), EC 1.1.1.133
   DTDP-4-dehydro-6-deoxy-L-mannose + H+ + NADPH => DTDP-L-rhamnose + NADP+  (cytosol)
   Genes: WP_089233812.1

95. Rhamnosyl transferase (UDCPRT)
   DTDP-L-rhamnose + Undecaprenyl diphosphate galactose => DTDP + H+ + Undecaprenyl diphosphate galactose-rhamnose  (cytosol)

96. Mannosyl transferase (UDCPMT)
   GDP-D-mannose + Undecaprenyl diphosphate galactose-rhamnose => GDP + H+ + Undecaprenyl diphosphate galactose-rhamnose-mannose  (cytosol)

97. UTP-glucose-1-phosphate uridylyltransferase (irreversible) (GALUi), EC 2.7.7.9
   D-Glucose 1-phosphate + H+ + UTP => Diphosphate + UDPglucose  (cytosol)
   Genes: WP_089234713.1

98. UDPglucose 6-dehydrogenase (UDPGD), EC 1.1.1.22
   H2O + 2 NAD+ + UDPglucose => 3 H+ + 2 NADH + UDP-D-glucuronate  (cytosol)
   Genes: WP_089233825.1 or WP_089235651.1

99. Glutamine-fructose-6-phosphate transaminase (GF6PTA), EC 2.6.1.16
   D-Fructose 6-phosphate + L-Glutamine => D-Glucosamine 6-phosphate + L-Glutamate  (cytosol)
   Genes: WP_089232976.1 or WP_089233377.1

100. Phosphoglucosamine mutase (PGAMT), EC 5.4.2.10
   D-Glucosamine 1-phosphate <=> D-Glucosamine 6-phosphate  (cytosol)
   Genes: WP_089232443.1

101. Glutamate racemase (GLUR), EC 5.1.1.3
   D-Glutamate <=> L-Glutamate  (cytosol)
   Genes: WP_089232849.1

102. Murein D,D-carboxypeptidase (murein5px4p) (periplasm) (MDDCP1ex), EC 3.4.16.4
   H2O + Two disacharide linked murein units, pentapeptide crosslinked tetrapeptide (A2pm->D-ala) (middle of chain) => D-Alanine + Two disacharide linked murein units, tetrapeptide corsslinked tetrapeptide (A2pm->D-ala) (middle of chain)  (extracellular space)
   Genes: WP_089230551.1

103. Murein D,D-carboxypeptidase (murein5px4px4p) (periplasm) (MDDCP2ex), EC 3.4.16.4
   H2O + Three disacharide linked murein units (pentapeptide crosslinked tetrapeptide (A2pm->D-ala) tetrapeptide corsslinked tetrapeptide (A2pm->D-ala)) (middle of chain) => D-Alanine + Three disacharide linked murein units (tetrapeptide crosslinked tetrapeptide (A2pm->D-ala) & tetrapeptide corsslinked tetrapeptide (A2pm->D-ala)) (middle of chain)  (extracellular space)
   Genes: WP_089230551.1

104. Murein D,D-carboxypeptidase (murein5p5p) (periplasm) (MDDCP3ex), EC 3.4.16.4
   H2O + Two linked disacharide pentapeptide murein units (uncrosslinked, middle of chain) => D-Alanine + Two linked disacharide pentapeptide and tetrapeptide murein units (uncrosslinked, middle of chain)  (extracellular space)
   Genes: WP_089230551.1

105. Murein D,D-carboxypeptidase (murein5p4p) (periplasm) (MDDCP4ex), EC 3.4.16.4
   H2O + Two linked disacharide pentapeptide and tetrapeptide murein units (uncrosslinked, middle of chain) => D-Alanine + Two linked disacharide tetrapeptide murein units (uncrosslinked, middle of chain)  (extracellular space)
   Genes: WP_089230551.1

106. Murein D,D-carboxypeptidase (murein5p3p) (periplasm) (MDDCP5ex), EC 3.4.16.4
   H2O + Two linked disacharide pentapeptide and tripeptide murein units (uncrosslinked, middle of chain) => D-Alanine + Two linked disacharide tetrapeptide and tripeptide murein units (uncrosslinked, middle of chain)  (extracellular space)
   Genes: WP_089230551.1

107. Myo-inositol 1-phosphatase (MI1PP), EC 3.1.3.25
   H2O + 1D-myo-Inositol 1-phosphate => Myo-Inositol + Phosphate  (cytosol)
   Genes: WP_089231018.1 or WP_089233853.1 or WP_089234403.1 or WP_089235116.1

108. Undecaprenyl-diphosphatase (UDCPDP)
   H2O + Undecaprenyl diphosphate => H+ + Phosphate + Undecaprenyl phosphate  (cytosol)
   Genes: WP_089233689.1

109. Undecaprenol-phosphate galactosephosphotransferase (UDCPGT)
   2 H+ + Undecaprenyl phosphate + UDPgalactose => UMP + Undecaprenyl diphosphate galactose  (cytosol)

110. Undecaprenyl-diphosphatase (periplasm) (UDCPDPex)
   H2O + Undecaprenyl diphosphate => H+ + Phosphate + Undecaprenyl phosphate  (extracellular space)
   Genes: WP_089233689.1

111. GDP-mannose phyrophosphatase (GDPMNP), EC 3.6.1.21
   GDP-D-mannose + H2O => GMP + 2 H+ + D-Mannose 1-phosphate  (cytosol)

112. Mannose-1-phosphate guanylyltransferase (GDP) (MAN1PT2), EC 2.7.7.22
   GDP + H+ + D-Mannose 1-phosphate => GDP-D-mannose + Phosphate  (cytosol)
   Genes: WP_089232888.1

Genes: WP_089230890.1, WP_089232958.1, WP_089230615.1, WP_089230661.1, WP_089231821.1, WP_089233713.1, WP_089235299.1, WP_089230889.1, WP_089231818.1, WP_089231857.1, WP_089232752.1, WP_089233084.1, WP_089230888.1, WP_089232883.1, WP_089233102.1, WP_089233801.1, WP_089232975.1, WP_089234601.1, WP_089235569.1, WP_089233813.1, WP_089234713.1, WP_089232976.1, WP_089233377.1, WP_089232849.1, WP_089232888.1, WP_089230551.1, WP_089231018.1, WP_089233853.1, WP_089234403.1, WP_089235116.1, WP_089232675.1, WP_089232443.1, WP_089233810.1, WP_089233812.1, WP_089233811.1, WP_089233835.1, WP_089235127.1, WP_089233081.1, WP_089235495.1, WP_089232680.1, WP_089232677.1, WP_089233083.1, WP_089232683.1, WP_089233689.1, WP_089233825.1, WP_089235651.1, WP_089232674.1